# Basal cell carcinoma - Mus musculus (house mouse)
KEGG pathway mmu05217
Organism: Mus musculus (house mouse) (Eukaryotes > Animals > Mammals > Rodents)
Class: Human Diseases > Cancer: specific types

Cancer of the skin is the most common cancer in Caucasians and basal cell carcinomas (BCC) account for 90% of all skin cancers. The vast majority of BCC cases are sporadic, though there is a rare familial syndrome basal cell nevus syndrome (BCNS, or Gorlin syndrome) that predisposes to development of BCC. In addition, there is strong epidemiological and genetic evidence that demonstrates UV exposure as a risk factor of prime importance. The development of basal cell carcinoma is associated with constitutive activation of sonic hedgehog signaling. The mutations in SMOH, PTCH1, and SHH in BCCs result in continuous activation of target genes. At a cellular level, sonic hedgehog signaling promotes cell proliferation. Mutations in TP53 are also found with high frequency (>50%) in sporadic BCC.

Interactions and regulation:
  Shh inhibits Ptch1.
  Trp53 has lost its interaction with Cdkn1a, Gadd45a/Gadd45b/Gadd45g, Bax, Bak1, Ddb2 and Polk.
  Smo activates Sufu.
  Sufu has lost its interaction with Gli1/Gli2/Gli3.
  Gli1/Gli2/Gli3 induces expression of Bmp2/Bmp4, Hhip, Gli1, Ptch1/Ptch2 and Wnt8a group (Wnt8a, Wnt9a, Wnt1, Wnt10a, Wnt10b, Wnt11, Wnt9b, Wnt2, Wnt2b, Wnt3, Wnt3a, Wnt4, Wnt5a, Wnt5b, Wnt6, Wnt7a, Wnt7b, Wnt8b, Wnt16).
  Wnt8a group activates Fzd1 group (Fzd1, Fzd3, Fzd4, Fzd5, Fzd6, Fzd7, Fzd8, Fzd9, Fzd2, Fzd10).
  Fzd1 group activates Dvl1/Dvl2/Dvl3.
  Dvl1/Dvl2/Dvl3 inhibits Gsk3b.
  Gsk3b inhibits Ctnnb1.
  Ctnnb1 activates Lef1 group (Lef1, Tcf7, Tcf7l1, Tcf7l2).
  Kif7 binds Sufu.

Genes:
  Ddb2 (107986): DNA damage-binding protein 2 isoform 1 [K10140]
  Apc (11789): adenomatous polyposis coli protein isoform 2 [K02085]
  Axin1 (12005): axin-1 isoform 2 [K02157]
  Axin2 (12006): axin-2 [K04385]
  Bak1 (12018): bcl-2 homologous antagonist/killer [K14021]
  Bax (12028): apoptosis regulator BAX isoform 1 [K02159]
  Bmp2 (12156): bone morphogenetic protein 2 preproprotein [K21283]
  Bmp4 (12159): bone morphogenetic protein 4 preproprotein [K04662]
  Ctnnb1 (12387): catenin beta-1 [K02105]
  Cdkn1a (12575): cyclin-dependent kinase inhibitor 1 [K06625]
  Gadd45a (13197): growth arrest and DNA damage-inducible protein GADD45 alpha [K04402]
  Dvl1 (13542): segment polarity protein dishevelled homolog DVL-1 isoform 1 [K02353]
  Dvl2 (13543): segment polarity protein dishevelled homolog DVL-2 [K02353]
  Dvl3 (13544): segment polarity protein dishevelled homolog DVL-3 isoform 1 [K02353]
  Fzd1 (14362): frizzled-1 precursor [K02432]
  Fzd3 (14365): frizzled-3 precursor [K02329]
  Fzd4 (14366): frizzled-4 precursor [K02354]
  Fzd5 (14367): frizzled-5 precursor [K02375]
  Fzd6 (14368): frizzled-6 isoform 1 precursor [K02376]
  Fzd7 (14369): frizzled-7 precursor [K02432]
  Fzd8 (14370): frizzled-8 precursor [K02375]
  Fzd9 (14371): frizzled-9 precursor [K02842]
  Gli1 (14632): zinc finger protein GLI1 [K16797]
  Gli2 (14633): zinc finger protein GLI2 [K16798]
  Gli3 (14634): transcriptional activator GLI3 [K06230]
  Hhip (15245): hedgehog-interacting protein isoform 1 precursor [K06231]
  Kif7 (16576): kinesin-like protein KIF7 isoform 1 [K18806]
  Lef1 (16842): lymphoid enhancer-binding factor 1 isoform a [K04492]
  Gadd45b (17873): growth arrest and DNA damage-inducible protein GADD45 beta [K04402]
  Ptch1 (19206): protein patched homolog 1 isoform a [K06225]
  Ptch2 (19207): protein patched homolog 2 isoform 1 [K11101]
  Shh (20423): sonic hedgehog protein precursor [K11988]
  Wnt8a (20890): protein Wnt-8a precursor [K00714]
  Tcf7 (21414): transcription factor 7 isoform 1 [K02620]
  Tcf7l1 (21415): transcription factor 7-like 1 isoform 1 [K04490]
  Tcf7l2 (21416): transcription factor 7-like 2 isoform 1 [K04491]
  Wnt9a (216795): protein Wnt-9a precursor [K01064]
  Trp53 (22059): cellular tumor antigen p53 isoform a [K04451]
  Wnt1 (22408): proto-oncogene Wnt-1 precursor [K03209]
  Wnt10a (22409): protein Wnt-10a precursor [K01357]
  Wnt10b (22410): protein Wnt-10b precursor [K01357]
  Wnt11 (22411): protein Wnt-11 isoform a precursor [K01384]
  Wnt9b (22412): protein Wnt-9b precursor [K01064]
  Wnt2 (22413): protein Wnt-2 precursor [K00182]
  Wnt2b (22414): protein Wnt-2b [K00182]
  Wnt3 (22415): proto-oncogene Wnt-3 precursor [K00312]
  Wnt3a (22416): protein Wnt-3a precursor [K00312]
  Wnt4 (22417): protein Wnt-4 precursor [K00408]
  Wnt5a (22418): protein Wnt-5a isoform 1 precursor [K00444]
  Wnt5b (22419): protein Wnt-5b precursor [K00444]
  Wnt6 (22420): protein Wnt-6 precursor [K00445]
  Wnt7a (22421): protein Wnt-7a isoform 1 precursor [K00572]
  Wnt7b (22422): protein Wnt-7b isoform 1 precursor [K00572]
  Wnt8b (22423): protein Wnt-8b precursor [K00714]
  Apc2 (23805): adenomatous polyposis coli protein 2 isoform 2 precursor [K02085]
  Gadd45g (23882): growth arrest and DNA damage-inducible protein GADD45 gamma [K04402]
  Sufu (24069): suppressor of fused homolog isoform 2 [K06229]
  Polk (27015): DNA polymerase kappa isoform a [K03511; EC 2.7.7.7]
  Smo (319757): protein smoothened precursor [K06226]
  Gsk3b (56637): glycogen synthase kinase-3 beta isoform 1 [K03083; EC 2.7.11.26]
  Fzd2 (57265): frizzled-2 precursor [K02235]
  Wnt16 (93735): protein Wnt-16 precursor [K01558]
  Fzd10 (93897): frizzled-10 precursor [K02842]

Compounds on the reference map, across all species:
Cholesterol

Diseases:
  Basal cell carcinoma (H00039)

Related pathways:
  Cell cycle; p53 signaling pathway; Wnt signaling pathway; Hedgehog signaling pathway; TGF-beta signaling pathway

References:
  Tilli CM et al. Molecular aetiology and pathogenesis of basal cell carcinoma. Br J Dermatol 152:1108-24 (2005) doi:10.1111/j.1365-2133.2005.06587.x
  Saldanha G et al. Basal cell carcinoma: a dermatopathological and molecular biological update. Br J Dermatol 148:195-202 (2003) doi:10.1046/j.1365-2133.2003.05151.x
  Daya-Grosjean L and Couve-Privat S. Sonic hedgehog signaling in basal cell carcinomas. Cancer Lett 225:181-92 (2005) doi:10.1016/j.canlet.2004.10.003
  Tsai KY and Tsao H. The genetics of skin cancer. Am J Med Genet C Semin Med Genet 131C:82-92 (2004) doi:10.1002/ajmg.c.30037
  Athar M et al. Hedgehog signalling in skin development and cancer. Exp Dermatol 15:667-77 (2006) doi:10.1111/j.1600-0625.2006.00473.x
  Rubin AI et al. Basal-cell carcinoma. N Engl J Med 353:2262-9 (2005) doi:10.1056/NEJMra044151
  Saldanha G. The Hedgehog signalling pathway and cancer.
  Saldanha G et al. Nuclear beta-catenin in basal cell carcinoma correlates with increased proliferation. Br J Dermatol 151:157-64 (2004) doi:10.1111/j.1365-2133.2004.06048.x
  Pasca di Magliano M and Hebrok M. Hedgehog signalling in cancer formation and maintenance. Nat Rev Cancer 3:903-11 (2003) doi:10.1038/nrc1229
  Reifenberger J et al. Somatic mutations in the PTCH, SMOH, SUFUH and TP53 genes in sporadic basal cell carcinomas. Br J Dermatol 152:43-51 (2005) doi:10.1111/j.1365-2133.2005.06353.x
  Cohen MM Jr. The hedgehog signaling network. Am J Med Genet A 123:5-28 (2003) doi:10.1002/ajmg.a.20495
  Yamazaki F et al. Immunohistochemical detection for nuclear beta-catenin in sporadic basal cell carcinoma. Br J Dermatol 145:771-7 (2001) doi:10.1046/j.1365-2133.2001.04468.x
  Erb P et al. Role of apoptosis in basal cell and squamous cell carcinoma formation. Immunol Lett 100:68-72 (2005) doi:10.1016/j.imlet.2005.06.008
  Toftgard R. Hedgehog signalling in cancer. Cell Mol Life Sci 57:1720-31 (2000) doi:10.1007/PL00000654
  Wu F et al. Hedgehog Signaling: From Basic Biology to Cancer Therapy. Cell Chem Biol 24:252-280 (2017) doi:10.1016/j.chembiol.2017.02.010
  Otsuka A et al. Hedgehog signaling in basal cell carcinoma. J Dermatol Sci 78:95-100 (2015) doi:10.1016/j.jdermsci.2015.02.007
